Organism: Oryza brachyantha
Source: MapMan bin assignment (PLAZA 5.0)

Genes assigned to this bin (1):
- OB02G37250

MapMan bin: Vesicle trafficking > post-Golgi trafficking > vesicle tethering > TRAPP-III-complex-specific components > component TRAPPC11
Identifier: 22.3.4.7.2
Parent bin: Vesicle trafficking > post-Golgi trafficking > vesicle tethering > TRAPP-III-complex-specific components
